# Colorectal cancer - Myotis brandtii (Brandt's bat)
KEGG pathway myb05210
Organism: Myotis brandtii (Brandt's bat) (Eukaryotes > Animals > Mammals > Chiroptera)
Projected from a reference pathway through KEGG orthologs, so not all of it need apply to this organism.
Class: Human Diseases > Cancer: specific types

Interactions and regulation (reference wiring, genes placed by orthology)
- GSK3B has lost its interaction with CTNNB1.
- CTNNB1 activates TCF7 group (TCF7, TCF7L1, TCF7L2, LEF1).
- TCF7 group induces expression of 102241862 [BIRC5]/102247286 [BIRC5], MYC and CCND1.
- KRAS activates PIK3CA group (PIK3CA, PIK3CD, PIK3CB, PIK3R1, PIK3R2, PIK3R3), BRAF/RAF1/ARAF and RALGDS.
- PIK3CA group activates AKT1/AKT2/AKT3.
- AKT1/AKT2/AKT3 phosphorylates GSK3B, BAD and CASP9.
- BRAF/RAF1/ARAF phosphorylates MAP2K1/MAP2K2.
- MAP2K1/MAP2K2 phosphorylates MAPK1/MAPK3.
- MAPK1/MAPK3 phosphorylates JUN, FOS and MYC.
- MYC induces expression of CCND1.
- FOS induces expression of CCND1.
- JUN induces expression of CCND1.
- RALGDS activates RALA/RALB.
- RALA/RALB activates RAC1 group (RAC1, RAC2, RAC3, RHOA).
- RAC1 group activates MAPK8/MAPK9/MAPK10.
- The complex of TGFBR1 + TGFBR2 has lost its interaction with SMAD2/SMAD3.
- SMAD2/SMAD3 binds SMAD4.
- CASP3 activates DCC.
- DCC has lost its interaction with the complex of CASP9 + APPL1.
- The complex of CASP9 + APPL1 has lost its interaction with CASP3.
- BAX inhibits BCL2.
- EGF activates EGFR.
- EGFR activates GRB2.
- EGFR indirectly activates PIK3CA group.
- GRB2 activates SOS1/SOS2.
- SOS1/SOS2 activates HRAS/KRAS/NRAS.
- HRAS/KRAS/NRAS activates BRAF/RAF1/ARAF.
- BRAF/RAF1/ARAF activates MAP2K1/MAP2K2 by phosphorylation.
- MAP2K1/MAP2K2 activates MAPK1/MAPK3 by phosphorylation.
- PIK3CA group activates Phosphatidylinositol-3,4,5-trisphosphate.
- Phosphatidylinositol-3,4,5-trisphosphate activates AKT1/AKT2/AKT3.
- AKT1/AKT2/AKT3 activates MTOR.
- MTOR activates RPS6KB2/RPS6KB1.
- PMAIP1 inhibits BCL2.
- BCL2L11 inhibits BCL2.
- BAD inhibits BCL2.
- BBC3 inhibits BCL2.
- TP53 has lost its interaction with CDKN1A, GADD45B/GADD45A/GADD45G, BAX, BAK1, DDB2 and POLK.
- TGFA activates EGFR.
- EREG activates EGFR.
- AREG activates EGFR.

Genes
- PIK3CA (102239669): phosphatidylinositol-4,5-bisphosphate 3-kinase catalytic subunit alpha [K00922; EC 2.7.1.153]
- PIK3CD (102252921): phosphatidylinositol-4,5-bisphosphate 3-kinase catalytic subunit delta [K00922; EC 2.7.1.153]
- PIK3CB (102260487): phosphatidylinositol-4,5-bisphosphate 3-kinase catalytic subunit beta [K00922; EC 2.7.1.153]
- APC2 (102243742): APC2, WNT signaling pathway regulator [K02085]
- APC (102246124): APC, WNT signaling pathway regulator [K02085]
- CTNNB1 (102252849): catenin beta 1 [K02105]
- AXIN1 (102248340): axin 1 [K02157]
- BAD (102239479): BCL2 associated agonist of cell death [K02158]
- BAX (106723573): BCL2 associated X, apoptosis regulator [K02159]
- BCL2 (102248597): BCL2, apoptosis regulator [K02161]
- CASP3 (102258599): caspase 3 [K02187; EC 3.4.22.56]
- TCF7 (102250528): transcription factor 7 (T-cell specific, HMG-box) [K02620]
- PIK3R1 (102242302): phosphoinositide-3-kinase regulatory subunit 1 [K02649]
- PIK3R2 (102253405): phosphoinositide-3-kinase regulatory subunit 2 [K02649]
- PIK3R3 (102258430): phosphoinositide-3-kinase regulatory subunit 3 [K02649]
- HRAS (102263667): HRas proto-oncogene, GTPase [K02833]
- GSK3B (102248758): glycogen synthase kinase 3 beta [K03083; EC 2.7.11.26]
- SOS1 (102252301): SOS Ras/Rac guanine nucleotide exchange factor 1 [K03099]
- SOS2 (102259408): SOS Ras/Rho guanine nucleotide exchange factor 2 [K03099]
- POLK (102263448): DNA polymerase kappa [K03511; EC 2.7.7.7]
- EGF (102264252): epidermal growth factor [K04357]
- EGFR (102257758): epidermal growth factor receptor [K04361; EC 2.7.10.1]
- GRB2 (102241832): growth factor receptor bound protein 2 [K04364]
- BRAF (102260644): B-Raf proto-oncogene, serine/threonine kinase [K04365; EC 2.7.11.1]
- RAF1 (102254003): Raf-1 proto-oncogene, serine/threonine kinase [K04366; EC 2.7.11.1]
- MAP2K1 (102240696): mitogen-activated protein kinase kinase 1 [K04368; EC 2.7.12.2]
- MAP2K2 (102245571): mitogen-activated protein kinase kinase 2 [K04369; EC 2.7.12.2]
- MAPK1 (102245641): mitogen-activated protein kinase 1 [K04371; EC 2.7.11.24]
- MAPK3 (102255250): mitogen-activated protein kinase 3 [K04371; EC 2.7.11.24]
- MYC (102257498): v-myc avian myelocytomatosis viral oncogene homolog [K04377]
- FOS (102246307): Fos proto-oncogene, AP-1 transcription factor subunit [K04379]
- AXIN2 (102260435): axin 2 [K04385]
- TGFBR2 (102248472): transforming growth factor beta receptor 2 [K04388; EC 2.7.11.30]
- RAC1 (102259160): ras-related C3 botulinum toxin substrate 1 (rho family, small GTP binding protein Rac1) [K04392]
- CASP9 (102254877): caspase 9 [K04399; EC 3.4.22.62]
- GADD45B (102239140): growth arrest and DNA damage inducible beta [K04402]
- GADD45A (102242156): growth arrest and DNA damage inducible alpha [K04402]
- GADD45G (102246302): growth arrest and DNA damage inducible gamma [K04402]
- MAPK8 (102246292): mitogen-activated protein kinase 8 [K04440; EC 2.7.11.24]
- MAPK9 (102259984): mitogen-activated protein kinase 9 [K04440; EC 2.7.11.24]
- MAPK10 (102263026): mitogen-activated protein kinase 10 [K04440; EC 2.7.11.24]
- JUN (102260808): Jun proto-oncogene, AP-1 transcription factor subunit [K04448]
- TP53 (102244768): tumor protein p53 [K04451]
- AKT1 (102251050): RAC-alpha serine/threonine-protein kinase [K04456; EC 2.7.11.1]
- AKT2 (102254191): AKT serine/threonine kinase 2 [K04456; EC 2.7.11.1]
- AKT3 (102254864): AKT serine/threonine kinase 3 [K04456; EC 2.7.11.1]
- TCF7L1 (102240393): transcription factor 7 like 1 [K04490]
- TCF7L2 (102245737): transcription factor 7 like 2 [K04491]
- LEF1 (102255910): lymphoid enhancer binding factor 1 [K04492]
- SMAD2 (102256193): SMAD family member 2 [K04500]
- SMAD4 (102259994): SMAD family member 4 [K04501]
- CCND1 (102263484): cyclin D1 [K04503]
- RHOA (102244315): ras homolog family member A [K04513]
- TGFBR1 (102241353): transforming growth factor beta receptor 1 [K04674; EC 2.7.11.30]
- RPS6KB2 (102245108): ribosomal protein S6 kinase B2 [K04688; EC 2.7.11.1]
- RPS6KB1 (102253735): ribosomal protein S6 kinase B1 [K04688; EC 2.7.11.1]
- CDKN1A (102245891): cyclin dependent kinase inhibitor 1A [K06625]
- DCC (102252977): DCC netrin 1 receptor [K06765]
- MTOR (102241670): mechanistic target of rapamycin [K07203; EC 2.7.11.1]
- KRAS (102244940): KRAS proto-oncogene, GTPase [K07827]
- NRAS (102247606): neuroblastoma RAS viral oncogene homolog [K07828]
- RALA (102254804): RAS like proto-oncogene A [K07834]
- RALB (102259631): RAS like proto-oncogene B [K07835]
- RAC2 (102239988): ras-related C3 botulinum toxin substrate 2 (rho family, small GTP binding protein Rac2) [K07860]
- RAC3 (102249503): ras-related C3 botulinum toxin substrate 3 (rho family, small GTP binding protein Rac3) [K07861]
- 102241862: baculoviral IAP repeat-containing protein 5 [K08731]
- 102247286: baculoviral IAP repeat-containing protein 5 [K08731]
- RALGDS (102240340): ral guanine nucleotide dissociation stimulator [K08732]
- APPL1 (102250837): adaptor protein, phosphotyrosine interacting with PH domain and leucine zipper 1 [K08733]
- MLH1 (102255628): DNA mismatch repair protein MLH1 [K08734]
- MSH2 (102244813): DNA mismatch repair protein MSH2 [K08735]
- MSH3 (102254819): DNA mismatch repair protein MSH3 [K08736]
- MSH6 (102245110): DNA mismatch repair protein MSH6 [K08737]
- 102240781: cytochrome c [K08738]
- 102247230: cytochrome c [K08738]
- 102248212: cytochrome c [K08738]
- 102248856: cytochrome c [K08738]
- 102256457: cytochrome c [K08738]
- TGFA (102262078): transforming growth factor alpha [K08774]
- ARAF (102241454): A-Raf proto-oncogene, serine/threonine kinase [K08845; EC 2.7.11.1]
- AREG (102240463): amphiregulin [K09782]
- EREG (102240761): epiregulin [K09784]
- PMAIP1 (102246714): phorbol-12-myristate-13-acetate-induced protein 1 [K10131]
- BBC3 (102253129): BCL2 binding component 3 [K10132]
- DDB2 (102256502): damage specific DNA binding protein 2 [K10140]
- TGFB1 (102262083): transforming growth factor beta 1 [K13375]
- TGFB2 (102250887): transforming growth factor beta 2 [K13376]
- TGFB3 (102249502): transforming growth factor beta 3 [K13377]
- BAK1 (102240268): BCL2 antagonist/killer 1 [K14021]
- BCL2L11 (102257135): BCL2 like 11 [K16341]
- SMAD3 (102259468): SMAD family member 3 [K23605]
